Phosphatidylglycerol biosynthesis in Nitrosomonas communis

Class: Phospholipid metabolism. Proteins placed by automatic annotation (unreviewed entries).

Sub-pathway: phosphatidylglycerol from CDP-diacylglycerol
Step 2 of 2: phosphatidylglycerophosphatase (EC 3.1.3.27). Genes: AAW31_08310 (A0A0F7KF74), SAMN05421863_100546 (A0A1I4KWY4)
  a 1,2-diacyl-sn-glycero-3-phospho-(1'-sn-glycero-3'-phosphate) + H2O = a 1,2-diacyl-sn-glycero-3-phospho-(1'-sn-glycerol) + phosphate [RHEA:33751]
